A KEGG organism pathway
Organism: Pelecanus crispus (Dalmatian pelican) (Eukaryotes > Animals > Birds > other Neoaves)
Derived from the reference map by orthology, which does not show that the pathway is active here.

Genes
LAMP2 (104023776): lysosome-associated membrane glycoprotein 2 [K06528]
LAMP1 (104036818): lysosome-associated membrane glycoprotein 1 [K06528]
DAG1 (104031456): dystroglycan [K06265]
NRP2 (104027725): neuropilin-2 [K06819]
TFRC (104036592): transferrin receptor protein 1 [K06503]
MYH9 (104030783): myosin-9 [K10352]
MYH11 (104036221): myosin-11 [K10352]
MYH10 (104037871): LOW QUALITY PROTEIN: myosin-10-like [K10352]
104038680: hepatic lectin-like [K06563]
PCDH20 (104025693): protocadherin-20 [K16498]
PCDH9 (104032487): LOW QUALITY PROTEIN: protocadherin-9 [K16498]
PCDH11X (104033858): protocadherin-11 X-linked-like [K16498]
PCDH1 (104035840): protocadherin-1 [K16498]

Name of this pathway: Virion - Lassa virus and SFTS virus - Pelecanus crispus (Dalmatian pelican)
KEGG pathway pcri03273
Class: Genetic Information Processing > Information processing in viruses
